MapMan bin: Cell cycle organisation > organelle division > plastid division > peptidoglycan system > GlcNAc:UDP-N-acetylmuramic acid pentapeptide-PP-undecaprenol formation
Species: Medicago truncatula
Database: MapMan bin assignment (PLAZA 5.0)
Identifier: 13.6.1.8.3
Parent bin: Cell cycle organisation > organelle division > plastid division > peptidoglycan system
Child terms with annotated genes: Cell cycle organisation > organelle division > plastid division > peptidoglycan system > GlcNAc:UDP-N-acetylmuramic acid pentapeptide-PP-undecaprenol formation > enzyme MraY (1)

Cell cycle organisation > organelle division > plastid division > peptidoglycan system > GlcNAc:UDP-N-acetylmuramic acid pentapeptide-PP-undecaprenol formation > enzyme MraY (1):
Medtr2g019630
